Tetrahydrofolate interconversion in Penicillium digitatum PHI26

Class: One-carbon metabolism. Proteins placed by automatic annotation (unreviewed entries).

Member: glycine hydroxymethyltransferase (EC 2.1.2.1). Genes: PDIG_38950 (K9FUN1), PDIG_66750 (K9G6D9)
  (6R)-5,10-methylene-5,6,7,8-tetrahydrofolate + glycine + H2O = (6S)-5,6,7,8-tetrahydrofolate + L-serine [RHEA:15481]
Member: formate--tetrahydrofolate ligase (EC 6.3.4.3). Genes: PDIG_04090 (K9GDS5)
  (6S)-5,6,7,8-tetrahydrofolate + formate + ATP = (6R)-10-formyltetrahydrofolate + ADP + phosphate [RHEA:20221]
Other members. Genes: PDIG_53630 (K9FMU0), PDIG_06110 (K9GDB8)
